Biosynthesis of various plant secondary metabolites - Mycobacterium marseillense
KEGG pathway mmal00999
Organism: Mycobacterium marseillense (Prokaryotes > Bacteria > Actinomycetota > Mycobacterium)
Genes are placed on KEGG's reference pathway by orthology. The organism may not use every step.
Class: Metabolism > Biosynthesis of other secondary metabolites

[Reactions]
L-Methionine => S-Adenosyl-L-methionine. Orthophosphate + Diphosphate + S-Adenosyl-L-methionine <=> ATP + L-Methionine + H2O (R00177, EC 2.5.1.6). Catalysed by S-adenosylmethionine synthetase: CKJ54_15020.
cis-beta-D-Glucosyl-2-hydroxycinnamate => cis-2-Hydroxycinnamate. cis-beta-D-Glucosyl-2-hydroxycinnamate + H2O <=> cis-2-Hydroxycinnamate + D-Glucose (R04998, EC 3.2.1.21). Catalysed by beta-glucosidase: CKJ54_23395.
